Lipopolysaccharide biosynthesis in Gelidibacter salicanalis

Class: Bacterial outer membrane biogenesis. Proteins placed by automatic annotation (unreviewed entries).

Member: 3-deoxy-8-phosphooctulonate synthase (EC 2.5.1.55). Genes: ES711_00975 (A0A5C7AP16)
  D-arabinose 5-phosphate + phosphoenolpyruvate + H2O = 3-deoxy-alpha-D-manno-2-octulosonate-8-phosphate + phosphate [RHEA:14053]
